Biosynthesis of various siderophores - Bacillus wiedmannii
KEGG pathway bwd00975
Organism: Bacillus wiedmannii (Prokaryotes > Bacteria > Bacilli > Bacillus)
Derived from the reference map by orthology, which does not show that the pathway is active here.
Class: Metabolism > Biosynthesis of other secondary metabolites

## Petrobactin biosynthesis, spermidine => petrobactin (module M01060, complete in this genome)
Step 1: 3-Dehydroshikimate => 3,4-Dihydroxybenzoate. 3-Dehydroshikimate <=> 3,4-Dihydroxybenzoate + H2O (R01627, EC 4.2.1.118). Catalysed by 3-dehydroshikimate dehydratase: CT694_10825.
Step 2: 3,4-Dihydroxybenzoate => (3,4-Dihydroxybenzoyl)adenylate. ATP + 3,4-Dihydroxybenzoate <=> Diphosphate + (3,4-Dihydroxybenzoyl)adenylate (R12576, EC 6.2.1.62). Catalysed by 3,4-dihydroxybenzoate---[aryl-carrier protein] ligase: CT694_10810.
Step 3: (3,4-Dihydroxybenzoyl)adenylate => 3,4-Dihydroxybenzoyl-[aryl-carrier protein]. (3,4-Dihydroxybenzoyl)adenylate + Aryl-carrier protein <=> AMP + 3,4-Dihydroxybenzoyl-[aryl-carrier protein] (R12577, EC 6.2.1.62). Catalysed by 3,4-dihydroxybenzoate---[aryl-carrier protein] ligase: CT694_10810.
Step 4: New starting compound: Spermidine + Citrate => N-Citryl-spermidine. Spermidine + Citrate + ATP <=> N-Citryl-spermidine + AMP + Diphosphate (R12596, EC 6.3.2.-). Catalysed by spermidine-citrate ligase: CT694_10800.
Step 5: N-Citryl-spermidine => N8,N'8-Citryl-bis(spermidine). N-Citryl-spermidine + Spermidine + ATP <=> N8,N'8-Citryl-bis(spermidine) + AMP + Diphosphate (R12598, EC 6.3.2.-). Catalysed by 3,4-dihydroxybenzoyl-citryl-spermidine/N-citryl-spermidine--spermidine ligase: CT694_10805.
Step 6: N8,N'8-Citryl-bis(spermidine) => N1-(3,4-Dihydroxybenzoyl)-N8,N'8-citryl-bis(spermidine). N8,N'8-Citryl-bis(spermidine) + 3,4-Dihydroxybenzoyl-[aryl-carrier protein] <=> N1-(3,4-Dihydroxybenzoyl)-N8,N'8-citryl-bis(spermidine) + Aryl-carrier protein (R12600). Catalysed by petrobactin synthase: CT694_10820.
Step 7: From the product of step 4: N-Citryl-spermidine + 3,4-Dihydroxybenzoyl-[aryl-carrier protein] => N1-(3,4-Dihydroxybenzoyl)-N8-citryl spermidine. N-Citryl-spermidine + 3,4-Dihydroxybenzoyl-[aryl-carrier protein] <=> N1-(3,4-Dihydroxybenzoyl)-N8-citryl spermidine + Aryl-carrier protein (R12597). Catalysed by petrobactin synthase: CT694_10820.
Step 8: N1-(3,4-Dihydroxybenzoyl)-N8-citryl spermidine => N1-(3,4-Dihydroxybenzoyl)-N8,N'8-citryl-bis(spermidine). N1-(3,4-Dihydroxybenzoyl)-N8-citryl spermidine + Spermidine + ATP <=> N1-(3,4-Dihydroxybenzoyl)-N8,N'8-citryl-bis(spermidine) + AMP + Diphosphate (R12599, EC 6.3.2.-). Catalysed by 3,4-dihydroxybenzoyl-citryl-spermidine/N-citryl-spermidine--spermidine ligase: CT694_10805.
Step 9: N1-(3,4-Dihydroxybenzoyl)-N8,N'8-citryl-bis(spermidine) => Petrobactin. N1-(3,4-Dihydroxybenzoyl)-N8,N'8-citryl-bis(spermidine) + 3,4-Dihydroxybenzoyl-[aryl-carrier protein] <=> Petrobactin + Aryl-carrier protein (R12601). Catalysed by petrobactin synthase: CT694_10820.

## Further reactions
- Links L-2,4-Diaminobutanoate and 1,3-Diaminopropane. L-2,4-Diaminobutanoate <=> 1,3-Diaminopropane + CO2 (R07650, EC 4.1.1.86). Catalysed by L-2,4-diaminobutyrate decarboxylase: CT694_31490.

## Other genes on the map
- CT694_10815: acyl carrier protein [K24111]

## Modules complete in this genome
- Petrobactin biosynthesis, spermidine => petrobactin (M01060)
